A KEGG organism pathway
Organism: Geomonas subterranea (Prokaryotes > Bacteria > Thermodesulfobacteriota > Geomonas)
Derived from the reference map by orthology, which does not show that the pathway is active here.

## Reaction sequence 1
Step 1: D-Glucose 1-phosphate => ADP-glucose. ATP + D-Glucose 1-phosphate <=> Diphosphate + ADP-glucose (R00948, EC 2.7.7.27). Catalysed by glucose-1-phosphate adenylyltransferase: glgC (KP001_20495).
Step 2: ADP-glucose => Amylose. ADP-glucose + Amylose <=> ADP + Amylose (R02421, EC 2.4.1.21). Catalysed by starch synthase: glgA (KP001_13385), glgA (KP001_19945).
Step 3: Amylose <=> Starch (R02110, EC 2.4.1.18). Catalysed by 1,4-alpha-glucan branching enzyme: KP001_08000.
Step 4: Starch => Maltodextrin. Starch + n H2O <=> (n+1) Maltodextrin (R11261, EC 3.2.1.68). Catalysed by isoamylase: glgX (KP001_20080).
Step 5: Maltodextrin <=> 1-alpha-D-[(1->4)-alpha-D-Glucosyl](n-1)-alpha-D-glucopyranoside (R01824, EC 5.4.99.15). Catalysed by (1->4)-alpha-D-glucan 1-alpha-D-glucosylmutase: KP001_16050.
Step 6: 1-alpha-D-[(1->4)-alpha-D-Glucosyl](n-1)-alpha-D-glucopyranoside => alpha,alpha-Trehalose. 1-alpha-D-[(1->4)-alpha-D-Glucosyl](n-1)-alpha-D-glucopyranoside + H2O <=> alpha,alpha-Trehalose + Maltodextrin (R11256, EC 3.2.1.141). Catalysed by maltooligosyltrehalose trehalohydrolase: treZ (KP001_03390), treZ (KP001_16060).

## Further reactions
* D-Glucose 1-phosphate => UDP-glucose. UTP + D-Glucose 1-phosphate <=> Diphosphate + UDP-glucose (R00289, EC 2.7.7.9). Catalysed by UTP--glucose-1-phosphate uridylyltransferase: galU (KP001_02515).
* Starch => D-Glucose 1-phosphate. Starch + Orthophosphate <=> Amylose + D-Glucose 1-phosphate (R02111, EC 2.4.1.1). Catalysed by glycogen phosphorylase: KP001_06650, KP001_05070, glgP (KP001_17975); 4-alpha-glucanotransferase: malQ (KP001_21080).
* D-Glucose 1-phosphate => CDP-glucose. CTP + D-Glucose 1-phosphate <=> Diphosphate + CDP-glucose (R00956, EC 2.7.7.33). Catalysed by glucose-1-phosphate cytidylyltransferase: rfbF (KP001_03015).
* D-Glucose => D-Glucose 6-phosphate. ATP + D-Glucose <=> ADP + D-Glucose 6-phosphate (R00299, EC 2.7.1.2). Catalysed by glucokinase: glk (KP001_06240); glucokinase: KP001_01040.
* D-Glucose 6-phosphate <=> D-Fructose 6-phosphate (R00771, EC 5.3.1.9). Catalysed by glucose-6-phosphate isomerase: KP001_19865.
* alpha-Maltose 1-phosphate => Amylose. alpha-Maltose 1-phosphate + Amylose(n) <=> Orthophosphate + Amylose(n+2) (R09994, EC 2.4.99.16). Catalysed by starch synthase (maltosyl-transferring): KP001_16045.
* Cellulose => Cellobiose. Cellulose + H2O <=> Cellulose + Cellobiose (R02886, EC 3.2.1.91). Catalysed by cellulose 1,4-beta-cellobiosidase: KP001_11815.
* Cellodextrin <=> Cellobiose (R11308, EC 3.2.1.91). Catalysed by cellulose 1,4-beta-cellobiosidase: KP001_11815.
* Starch => D-Glucose. Starch + H2O <=> D-Glucose + Starch (R01790, EC 3.2.1.3). Catalysed by glucoamylase: KP001_17110.
* Starch <=> Dextrin + Maltose (R02112, EC 3.2.1.1). Catalysed by maltose alpha-D-glucosyltransferase / alpha-amylase: treS (KP001_16040).
* Maltose <=> alpha,alpha-Trehalose (R01557, EC 5.4.99.16). Catalysed by maltose alpha-D-glucosyltransferase / alpha-amylase: treS.
* Maltose => D-Glucose + Amylose. Amylose + n D-Glucose <=> n Maltose (R05196, EC 2.4.1.25). Catalysed by 4-alpha-glucanotransferase: malQ.
* Dextrin => D-Glucose. Dextrin + H2O <=> D-Glucose + Dextrin (R01791, EC 3.2.1.3). Catalysed by glucoamylase: KP001_17110.
* Maltodextrin => Maltose. Maltodextrin + H2O <=> Maltose (R11262, EC 3.2.1.1). Catalysed by maltose alpha-D-glucosyltransferase / alpha-amylase: treS.
* D-Fructose => D-Fructose 6-phosphate. ATP + D-Fructose <=> ADP + D-Fructose 6-phosphate (R00760, EC 2.7.1.4). Catalysed by fructokinase: KP001_14595.

The pathway described above: Starch and sucrose metabolism - Geomonas subterranea
KEGG pathway gsub00500
Class: Metabolism > Carbohydrate metabolism

## Modules complete in this genome
* Trehalose biosynthesis, D-glucose-1P => trehalose (M00565)
* Glycogen biosynthesis, glucose-1P => glycogen/starch (M00854)
